Sterol Biosynthesis in Oceanobacillus damuensis PT 20
Subsystem of EMBL GEMs Oceanobacillus damuensis PT 20, a genome-scale metabolic model of Oceanobacillus damuensis PT 20. It holds 6 reactions and 3 genes.
The model file names no subsystems; reactions are grouped by the subsystem or pathway that their identifiers have in BiGG, VMH, KEGG or MetaCyc, so a group may be only a fragment of its pathway.

- ATP + R Mevalonate => ADP + H+ + R 5 Phosphomevalonate in the cytosol. Mevalonate kinase  atp (EC 2.7.1.36), encoded by WP_067726734.1.
- ATP + R 5 Phosphomevalonate => ADP + R 5 Diphosphomevalonate in the cytosol. Phosphomevalonate kinase (EC 2.7.4.2), encoded by WP_067726729.1.
- ATP + R 5 Diphosphomevalonate => ADP + CO2 + Isopentenyl diphosphate + Phosphate in the cytosol. Diphosphomevalonate decarboxylase (EC 4.1.1.33), encoded by WP_067726732.1.
- CTP + R Mevalonate => CDP + H+ + R 5 Phosphomevalonate in the cytosol. Mevalonate kinase  ctp (EC 2.7.1.36), encoded by WP_067726734.1.
- GTP + R Mevalonate => GDP + H+ + R 5 Phosphomevalonate in the cytosol. Mevalonate kinase  gtp (EC 2.7.1.36), encoded by WP_067726734.1.
- UTP + R Mevalonate => H+ + UDP + R 5 Phosphomevalonate in the cytosol. Mevalonate kinase  utp (EC 2.7.1.36), encoded by WP_067726734.1.